# RNA biosynthesis > RNA polymerase II-dependent transcription > transcription elongation > PAF1C transcription initiation and elongation complex > component ELF7/PAF1

Organism: Anthoceros agrestis
Source: MapMan bin assignment (PLAZA 5.0)

Genes assigned to this bin (1):
- AagrBONN_evm.TU.Sc2ySwM_117.3356

Identifier: 15.3.5.1.1
Parent bin: RNA biosynthesis > RNA polymerase II-dependent transcription > transcription elongation > PAF1C transcription initiation and elongation complex
